Protein biosynthesis > translation elongation > eEF2 mRNA-translocation factor activity > regulatory eEF2 diphthamide-modification > diphthamide biosynthesis chaperone (DPH3)
Cenchrus purpureus, MapMan bin assignment (PLAZA 5.0)

Identifier: 17.5.2.2.3
Parent bin: Protein biosynthesis > translation elongation > eEF2 mRNA-translocation factor activity > regulatory eEF2 diphthamide-modification

Genes assigned to this bin (3):
- GWHGAORA019938
- GWHGAORA018996
- GWHGAORA050666
